N(7)-methylguanine-tRNA biosynthesis in Hymenobacter nivis

Class: tRNA modification. Proteins placed by automatic annotation (unreviewed entries).

Member: tRNA (guanine(46)-N(7))-methyltransferase (EC 2.1.1.33). Genes: trmB (DDQ68_02880, A0A2Z3GT22), trmB (EAH73_11640, A0A502GWT1)
  guanosine(46) in tRNA + S-adenosyl-L-methionine = N(7)-methylguanosine(46) in tRNA + S-adenosyl-L-homocysteine [RHEA:42708]
